JCHAIN: predicted functional interactions
Reactome functional interaction network. Organism: Homo sapiens.

JCHAIN has a predicted functional interaction (classifier score) with CD79A (0.95), FCRL5 (0.95), IGHG1 (0.89), IGHG2 (0.90), IGHJ1 (0.89), IGHM (0.89), IGHV1-18 (0.98), IGHV1-24 (0.93), IGHV1-45 (0.91), IGHV1-58 (0.95), IGHV1-69D (0.94), IGHV2-26 (0.95), IGHV3-15 (0.98), IGHV3-20 (0.94), IGHV3-21 (0.98), IGHV3-43 (0.95), IGHV3-49 (0.98), IGHV3-64 (0.93), IGHV3-66 (0.96), IGHV3-72 (0.96), IGHV3-73 (0.95), IGHV3-74 (0.96), IGHV4-28 (0.97), IGHV4-31 (0.96), IGHV4-4 (0.91), IGHV4-61 (0.96), IGHV5-51 (0.98), IGHV6-1 (0.98), IGKV1-27 (0.98), IGKV1-6 (0.98), IGKV1-8 (0.96), IGKV1-9 (0.97), IGKV1D-33 (0.89), IGKV1D-39 (0.91), IGKV1D-8 (0.96), IGKV2-24 (0.97), IGKV2-28 (0.93), IGKV2D-29 (0.95), IGKV3D-11 (0.97), IGKV3D-15 (0.96), IGKV6-21 (0.92), IGLV3-10 (0.96), IGLV3-9 (0.95), IGLV9-49 (0.92), LAX1 (0.91), LY9 (0.89), SLAMF1 (0.90), TNFRSF13B (0.89), TNFRSF17 (0.96).